Isopentenyl diphosphate biosynthesis via mevalonate pathway in Acanthocheilonema viteae

Class: Isoprenoid biosynthesis. Proteins placed by automatic annotation (unreviewed entries).

Other members. Genes: NAV_LOCUS7452 (A0A498SLK9), NAV_LOCUS8550 (A0A498SPB0)
